One subsystem of EMBL GEMs Pseudomonas sagittaria JCM 18195, a genome-scale metabolic model of Pseudomonas sagittaria JCM 18195: 11 reactions and 9 genes.
The model file names no subsystems; reactions are grouped by the subsystem or pathway that their identifiers have in BiGG, VMH, KEGG or MetaCyc, so a group may be only a fragment of its pathway.

1. Glucose 6-phosphate dehydrogenase, EC 1.1.1.49
   D-Glucose 6-phosphate + NADP+ <=> 6-phospho-D-glucono-1,5-lactone + H+ + NADPH  (cytosol)
   Genes: WP_092433387.1

2. 6-phosphogluconolactonase, EC 3.1.1.31
   6-phospho-D-glucono-1,5-lactone + H2O => 6-Phospho-D-gluconate + H+  (cytosol)
   Genes: WP_092432533.1

3. 6-phosphogluconate dehydratase, EC 4.2.1.12
   6-Phospho-D-gluconate => 2-Dehydro-3-deoxy-D-gluconate 6-phosphate + H2O  (cytosol)
   Genes: WP_092432535.1

4. 2-dehydro-3-deoxy-phosphogluconate aldolase, EC 4.1.2.55
   2-Dehydro-3-deoxy-D-gluconate 6-phosphate => Glyceraldehyde 3-phosphate + Pyruvate  (cytosol)
   Genes: WP_092432538.1

5. Transaldolase, EC 2.2.1.2
   Glyceraldehyde 3-phosphate + Sedoheptulose 7-phosphate <=> D-Erythrose 4-phosphate + D-Fructose 6-phosphate  (cytosol)
   Genes: WP_092428948.1

6. Transketolase, EC 2.2.1.1
   D-Erythrose 4-phosphate + D-Xylulose 5-phosphate <=> D-Fructose 6-phosphate + Glyceraldehyde 3-phosphate  (cytosol)
   Genes: WP_092429968.1

7. Transketolase, EC 2.2.1.1
   Alpha-D-Ribose 5-phosphate + D-Xylulose 5-phosphate <=> Glyceraldehyde 3-phosphate + Sedoheptulose 7-phosphate  (cytosol)
   Genes: WP_092429968.1

8. Glucose 6 phosphate isomerase, EC 5.3.1.9
   D-Glucose 6-phosphate <=> Beta D glucose 6 phosphate  (cytosol)
   Genes: WP_092429358.1

9. Beta-D-Glucose-6-phosphate NADP+ 1-oxoreductase, EC 1.1.1.49
   NADP+ + Beta D glucose 6 phosphate => 6-phospho-D-glucono-1,5-lactone + H+ + NADPH  (cytosol)
   Genes: WP_092433387.1

10. Ribose-5-phosphate isomerase, EC 5.3.1.6
   Alpha-D-Ribose 5-phosphate <=> D-Ribulose 5-phosphate  (cytosol)
   Genes: WP_092429753.1

11. Ribulose 5-phosphate 3-epimerase, EC 5.1.3.1
   D-Ribulose 5-phosphate <=> D-Xylulose 5-phosphate  (cytosol)
   Genes: WP_092431420.1

Genes: WP_092432538.1, WP_092432535.1, WP_092433387.1, WP_092429358.1, WP_092432533.1, WP_092431420.1, WP_092429753.1, WP_092428948.1, WP_092429968.1

Subsystem: Pentose phosphate pathway